1,4-dihydroxy-2-naphthoate biosynthesis in Gracilibacillus thailandensis

Class: Quinol/quinone metabolism. Proteins placed by automatic annotation (unreviewed entries).

Sub-pathway: 1,4-dihydroxy-2-naphthoate from chorismate
Step 1 of 7: isochorismate synthase (EC 5.4.4.2). Genes: menF (GH885_04695, A0A6N7QUF8)
  chorismate = isochorismate [RHEA:18985]
Step 2 of 7: 2-succinyl-5-enolpyruvyl-6-hydroxy-3-cyclohexene-1-carboxylic-acid synthase (EC 2.2.1.9). Genes: menD (GH885_04690, A0A6N7QU47)
  isochorismate + 2-oxoglutarate + H(+) = 5-enolpyruvoyl-6-hydroxy-2-succinyl-cyclohex-3-ene-1-carboxylate + CO2 [RHEA:25593]
Step 3 of 7: 2-succinyl-6-hydroxy-2,4-cyclohexadiene-1-carboxylate synthase (EC 4.2.99.20). Genes: menH (GH885_04685, A0A6N7R2T1)
  5-enolpyruvoyl-6-hydroxy-2-succinyl-cyclohex-3-ene-1-carboxylate = (1R,6R)-6-hydroxy-2-succinyl-cyclohexa-2,4-diene-1-carboxylate + pyruvate [RHEA:25597]
Step 4 of 7: o-succinylbenzoate synthase (EC 4.2.1.113). Genes: menC (GH885_06885, A0A6N7QVN3)
  (1R,6R)-6-hydroxy-2-succinyl-cyclohexa-2,4-diene-1-carboxylate = 2-succinylbenzoate + H2O [RHEA:10196]
Step 5 of 7: o-succinylbenzoate--CoA ligase (EC 6.2.1.26). Genes: menE (GH885_04675, A0A6N7QVT5)
  2-succinylbenzoate + ATP + CoA = 2-succinylbenzoyl-CoA + AMP + diphosphate [RHEA:17009]
Step 6 of 7: 1,4-dihydroxy-2-naphthoyl-CoA synthase (EC 4.1.3.36). Genes: menB (GH885_04680, A0A6N7QXN3)
  2-succinylbenzoyl-CoA + H(+) = 1,4-dihydroxy-2-naphthoyl-CoA + H2O [RHEA:26562]
